# Mismatch repair - Clavispora lusitaniae CBS 6936
KEGG pathway clus03430
Organism: Clavispora lusitaniae CBS 6936 (Eukaryotes > Fungi > Ascomycetes > Pichiomycetes)
Genes are placed on KEGG's reference pathway by orthology. The organism may not use every step.
Class: Genetic Information Processing > Replication and repair

[Genes]
* A9F13_02g03300: putative DNA helicase [K03657; EC 5.6.2.4]
* A9F13_07g00187: putative ATP-binding mismatch repair protein [K10858]
* A9F13_30g00143: putative mismatch repair ATPase [K08734]
* A9F13_27g00506: putative mismatch repair ATPase [K08737]
* A9F13_07g01485: putative mismatch repair ATPase [K08735]
* A9F13_14g00715: putative DdNA mismatch repair protein [K08736]
* A9F13_02g02255: putative mismatch repair protein [K08739]
* A9F13_09g01276: putative replication factor C subunit [K10754]
* A9F13_01g07183: putative replication factor C subunit [K10755]
* A9F13_05g02431: putative replication factor C subunit [K10755]
* A9F13_04g01320: putative replication factor C subunit [K10756]
* A9F13_09g02365: putative replication factor C subunit [K10756]
* A9F13_02g01595: putative proliferating cell nuclear antigen [K04802]
* A9F13_27g00297: putative Rad2 family nuclease [K10746; EC 3.1.-.-]
* A9F13_10g00506: putative replication factor A subunit protein [K07466]
* A9F13_05g01276: putative replication factor [K10739]
* A9F13_15g00770: putative replication factor A protein [K10740]
* A9F13_12g02211: putative DNA polymerase [K02327; EC 2.7.7.7]
* A9F13_21g00693: putative DNA-directed DNA polymerase subunit [K02328]
* A9F13_16g00363: putative DNA polymerase delta subunit [K03504]
* A9F13_06g01584: putative DNA ligase [K10747; EC 6.5.1.1, 6.5.1.6, 6.5.1.7]
